Organism: Marchantia polymorpha
Source: MapMan bin assignment (PLAZA 5.0)

Nucleoporin (1):
Mapoly0022s0121

Nucleoporin (1):
Mapoly0005s0044

MapMan bin: Protein translocation > nucleus > nucleocytoplasmic transport > nuclear pore complex (NPC) > cytoplasmic filaments
Identifier: 23.5.1.1.7
Parent bin: Protein translocation > nucleus > nucleocytoplasmic transport > nuclear pore complex (NPC)
Child terms with annotated genes: Protein translocation > nucleus > nucleocytoplasmic transport > nuclear pore complex (NPC) > cytoplasmic filaments > nucleoporin (NUP214) (1); Protein translocation > nucleus > nucleocytoplasmic transport > nuclear pore complex (NPC) > cytoplasmic filaments > nucleoporin (CG1) (1)
